A KEGG organism pathway
Organism: Calditerrivibrio nitroreducens (Prokaryotes > Bacteria > Deferribacterota > Calditerrivibrio)
Projected from a reference pathway through KEGG orthologs, so not all of it need apply to this organism.

[Reaction sequence 1]
1) Acetyl-[acyl-carrier protein] + Malonyl-[acyl-carrier protein] => Acetoacetyl-[acp]. Acetyl-[acyl-carrier protein] + Malonyl-[acyl-carrier protein] <=> Acetoacetyl-[acp] + CO2 + Acyl-carrier protein (R04355, EC 2.3.1.179). Catalysed by 3-oxoacyl-[acyl-carrier-protein] synthase II: Calni_1227.
2) Acetoacetyl-[acp] <=> (3R)-3-Hydroxybutanoyl-[acyl-carrier protein]. (3R)-3-Hydroxybutanoyl-[acyl-carrier protein] + NADP+ <=> Acetoacetyl-[acp] + NADPH + H+ (R04533, EC 1.1.1.100). Catalysed by 3-oxoacyl-[acyl-carrier protein] reductase: Calni_0200, Calni_1225.
3) (3R)-3-Hydroxybutanoyl-[acyl-carrier protein] <=> But-2-enoyl-[acyl-carrier protein]. (3R)-3-Hydroxybutanoyl-[acyl-carrier protein] <=> But-2-enoyl-[acyl-carrier protein] + H2O (R04428, EC 4.2.1.59). Catalysed by 3-hydroxyacyl-[acyl-carrier-protein] dehydratase: Calni_0303.
4) But-2-enoyl-[acyl-carrier protein] <=> Butyryl-[acp]. Butyryl-[acp] + NAD+ <=> But-2-enoyl-[acyl-carrier protein] + NADH + H+ (R04429, EC 1.3.1.9). Catalysed by enoyl-[acyl-carrier protein] reductase I: Calni_0997. Alternatively: Butyryl-[acp] + NADP+ <=> But-2-enoyl-[acyl-carrier protein] + NADPH + H+ (R04430, EC 1.3.1.10). Catalysed by enoyl-[acyl-carrier protein] reductase I: Calni_0997.
5) Butyryl-[acp] + Malonyl-[acyl-carrier protein] => 3-Oxohexanoyl-[acp]. Butyryl-[acp] + Malonyl-[acyl-carrier protein] <=> 3-Oxohexanoyl-[acp] + CO2 + Acyl-carrier protein (R04952, EC 2.3.1.179). Catalysed by 3-oxoacyl-[acyl-carrier-protein] synthase II: Calni_1227.
6) 3-Oxohexanoyl-[acp] <=> (3R)-3-Hydroxyhexanoyl-[acyl-carrier protein]. (3R)-3-Hydroxyhexanoyl-[acyl-carrier protein] + NADP+ <=> 3-Oxohexanoyl-[acp] + NADPH + H+ (R04953, EC 1.1.1.100). Catalysed by 3-oxoacyl-[acyl-carrier protein] reductase: Calni_0200, Calni_1225.
7) (3R)-3-Hydroxyhexanoyl-[acyl-carrier protein] <=> trans-Hex-2-enoyl-[acp]. (3R)-3-Hydroxyhexanoyl-[acyl-carrier protein] <=> trans-Hex-2-enoyl-[acp] + H2O (R04954, EC 4.2.1.59). Catalysed by 3-hydroxyacyl-[acyl-carrier-protein] dehydratase: Calni_0303.
8) trans-Hex-2-enoyl-[acp] <=> Hexanoyl-[acp]. Hexanoyl-[acp] + NAD+ <=> trans-Hex-2-enoyl-[acp] + NADH + H+ (R04955, EC 1.3.1.9). Catalysed by enoyl-[acyl-carrier protein] reductase I: Calni_0997. Alternatively: Hexanoyl-[acp] + NADP+ <=> trans-Hex-2-enoyl-[acp] + NADPH + H+ (R04956, EC 1.3.1.10). Catalysed by enoyl-[acyl-carrier protein] reductase I: Calni_0997.
9) Hexanoyl-[acp] + Malonyl-[acyl-carrier protein] => 3-Oxooctanoyl-[acp]. Hexanoyl-[acp] + Malonyl-[acyl-carrier protein] <=> 3-Oxooctanoyl-[acp] + CO2 + Acyl-carrier protein (R04957, EC 2.3.1.179). Catalysed by 3-oxoacyl-[acyl-carrier-protein] synthase II: Calni_1227.
10) 3-Oxooctanoyl-[acp] <=> (3R)-3-Hydroxyoctanoyl-[acyl-carrier protein]. (3R)-3-Hydroxyoctanoyl-[acyl-carrier protein] + NADP+ <=> 3-Oxooctanoyl-[acp] + NADPH + H+ (R04536, EC 1.1.1.100). Catalysed by 3-oxoacyl-[acyl-carrier protein] reductase: Calni_0200, Calni_1225.
11) (3R)-3-Hydroxyoctanoyl-[acyl-carrier protein] <=> trans-Oct-2-enoyl-[acp]. (3R)-3-Hydroxyoctanoyl-[acyl-carrier protein] <=> trans-Oct-2-enoyl-[acp] + H2O (R04537, EC 4.2.1.59). Catalysed by 3-hydroxyacyl-[acyl-carrier-protein] dehydratase: Calni_0303.
12) trans-Oct-2-enoyl-[acp] <=> Octanoyl-[acp]. Octanoyl-[acp] + NAD+ <=> trans-Oct-2-enoyl-[acp] + NADH + H+ (R04958, EC 1.3.1.9). Catalysed by enoyl-[acyl-carrier protein] reductase I: Calni_0997. Alternatively: Octanoyl-[acp] + NADP+ <=> trans-Oct-2-enoyl-[acp] + NADPH + H+ (R04959, EC 1.3.1.10). Catalysed by enoyl-[acyl-carrier protein] reductase I: Calni_0997.
13) Octanoyl-[acp] + Malonyl-[acyl-carrier protein] => 3-Oxodecanoyl-[acp]. Octanoyl-[acp] + Malonyl-[acyl-carrier protein] <=> 3-Oxodecanoyl-[acp] + CO2 + Acyl-carrier protein (R04960, EC 2.3.1.179). Catalysed by 3-oxoacyl-[acyl-carrier-protein] synthase II: Calni_1227.
14) 3-Oxodecanoyl-[acp] <=> (3R)-3-Hydroxydecanoyl-[acyl-carrier protein]. (3R)-3-Hydroxydecanoyl-[acyl-carrier protein] + NADP+ <=> 3-Oxodecanoyl-[acp] + NADPH (R04534, EC 1.1.1.100). Catalysed by 3-oxoacyl-[acyl-carrier protein] reductase: Calni_0200, Calni_1225.
15) (3R)-3-Hydroxydecanoyl-[acyl-carrier protein] <=> trans-Dec-2-enoyl-[acp]. (3R)-3-Hydroxydecanoyl-[acyl-carrier protein] <=> trans-Dec-2-enoyl-[acp] + H2O (R04535, EC 4.2.1.59). Catalysed by 3-hydroxyacyl-[acyl-carrier-protein] dehydratase: Calni_0303.
16) trans-Dec-2-enoyl-[acp] <=> Decanoyl-[acp]. Decanoyl-[acp] + NAD+ <=> trans-Dec-2-enoyl-[acp] + NADH + H+ (R04961, EC 1.3.1.9). Catalysed by enoyl-[acyl-carrier protein] reductase I: Calni_0997. Alternatively: Decanoyl-[acp] + NADP+ <=> trans-Dec-2-enoyl-[acp] + NADPH + H+ (R04962, EC 1.3.1.10). Catalysed by enoyl-[acyl-carrier protein] reductase I: Calni_0997.
17) Decanoyl-[acp] + Malonyl-[acyl-carrier protein] => 3-Oxododecanoyl-[acp]. Decanoyl-[acp] + Malonyl-[acyl-carrier protein] <=> 3-Oxododecanoyl-[acp] + CO2 + Acyl-carrier protein (R04963, EC 2.3.1.179). Catalysed by 3-oxoacyl-[acyl-carrier-protein] synthase II: Calni_1227.
18) 3-Oxododecanoyl-[acp] <=> (3R)-3-Hydroxydodecanoyl-[acyl-carrier protein]. (3R)-3-Hydroxydodecanoyl-[acyl-carrier protein] + NADP+ <=> 3-Oxododecanoyl-[acp] + NADPH + H+ (R04964, EC 1.1.1.100). Catalysed by 3-oxoacyl-[acyl-carrier protein] reductase: Calni_0200, Calni_1225.
19) (3R)-3-Hydroxydodecanoyl-[acyl-carrier protein] <=> trans-Dodec-2-enoyl-[acp]. (3R)-3-Hydroxydodecanoyl-[acyl-carrier protein] <=> trans-Dodec-2-enoyl-[acp] + H2O (R04965, EC 4.2.1.59). Catalysed by 3-hydroxyacyl-[acyl-carrier-protein] dehydratase: Calni_0303.
20) trans-Dodec-2-enoyl-[acp] <=> Dodecanoyl-[acyl-carrier protein]. Dodecanoyl-[acyl-carrier protein] + NAD+ <=> trans-Dodec-2-enoyl-[acp] + NADH + H+ (R04724, EC 1.3.1.9). Catalysed by enoyl-[acyl-carrier protein] reductase I: Calni_0997. Alternatively: Dodecanoyl-[acyl-carrier protein] + NADP+ <=> trans-Dodec-2-enoyl-[acp] + NADPH + H+ (R04725, EC 1.3.1.10). Catalysed by enoyl-[acyl-carrier protein] reductase I: Calni_0997.
21) Dodecanoyl-[acyl-carrier protein] + Malonyl-[acyl-carrier protein] => 3-Oxotetradecanoyl-[acp]. Dodecanoyl-[acyl-carrier protein] + Malonyl-[acyl-carrier protein] <=> 3-Oxotetradecanoyl-[acp] + CO2 + Acyl-carrier protein (R04726, EC 2.3.1.179). Catalysed by 3-oxoacyl-[acyl-carrier-protein] synthase II: Calni_1227.
22) 3-Oxotetradecanoyl-[acp] <=> (3R)-3-Hydroxytetradecanoyl-[acyl-carrier protein]. (3R)-3-Hydroxytetradecanoyl-[acyl-carrier protein] + NADP+ <=> 3-Oxotetradecanoyl-[acp] + NADPH + H+ (R04566, EC 1.1.1.100). Catalysed by 3-oxoacyl-[acyl-carrier protein] reductase: Calni_0200, Calni_1225.
23) (3R)-3-Hydroxytetradecanoyl-[acyl-carrier protein] <=> trans-Tetradec-2-enoyl-[acp]. (3R)-3-Hydroxytetradecanoyl-[acyl-carrier protein] <=> trans-Tetradec-2-enoyl-[acp] + H2O (R04568, EC 4.2.1.59). Catalysed by 3-hydroxyacyl-[acyl-carrier-protein] dehydratase: Calni_0303.
24) trans-Tetradec-2-enoyl-[acp] <=> Tetradecanoyl-[acp]. Tetradecanoyl-[acp] + NAD+ <=> trans-Tetradec-2-enoyl-[acp] + NADH + H+ (R04966, EC 1.3.1.9). Catalysed by enoyl-[acyl-carrier protein] reductase I: Calni_0997. Alternatively: Tetradecanoyl-[acp] + NADP+ <=> trans-Tetradec-2-enoyl-[acp] + NADPH + H+ (R04967, EC 1.3.1.10). Catalysed by enoyl-[acyl-carrier protein] reductase I: Calni_0997.
25) Tetradecanoyl-[acp] + Malonyl-[acyl-carrier protein] => 3-Oxohexadecanoyl-[acp]. Tetradecanoyl-[acp] + Malonyl-[acyl-carrier protein] <=> 3-Oxohexadecanoyl-[acp] + CO2 + Acyl-carrier protein (R04968, EC 2.3.1.179). Catalysed by 3-oxoacyl-[acyl-carrier-protein] synthase II: Calni_1227.
26) 3-Oxohexadecanoyl-[acp] <=> (3R)-3-Hydroxypalmitoyl-[acyl-carrier protein]. (3R)-3-Hydroxypalmitoyl-[acyl-carrier protein] + NADP+ <=> 3-Oxohexadecanoyl-[acp] + NADPH + H+ (R04543, EC 1.1.1.100). Catalysed by 3-oxoacyl-[acyl-carrier protein] reductase: Calni_0200, Calni_1225.
27) (3R)-3-Hydroxypalmitoyl-[acyl-carrier protein] <=> trans-Hexadec-2-enoyl-[acp]. (3R)-3-Hydroxypalmitoyl-[acyl-carrier protein] <=> trans-Hexadec-2-enoyl-[acp] + H2O (R04544, EC 4.2.1.59). Catalysed by 3-hydroxyacyl-[acyl-carrier-protein] dehydratase: Calni_0303.
28) trans-Hexadec-2-enoyl-[acp] <=> Hexadecanoyl-[acp]. Hexadecanoyl-[acp] + NAD+ <=> trans-Hexadec-2-enoyl-[acp] + NADH + H+ (R04969, EC 1.3.1.9). Catalysed by enoyl-[acyl-carrier protein] reductase I: Calni_0997. Alternatively: Hexadecanoyl-[acp] + NADP+ <=> trans-Hexadec-2-enoyl-[acp] + NADPH + H+ (R04970, EC 1.3.1.10). Catalysed by enoyl-[acyl-carrier protein] reductase I: Calni_0997.

[Reaction sequence 2 (genes listed for only part of it)]
1) Acetyl-CoA <=> Malonyl-CoA. ATP + Acetyl-CoA + HCO3- <=> ADP + Orthophosphate + Malonyl-CoA (R00742, EC 6.4.1.2). Catalysed by acetyl-CoA carboxylase, biotin carboxylase subunit: biotin carboxylase (Calni_0235), Calni_0565; acetyl-CoA carboxylase carboxyl transferase subunit alpha: Calni_1067; acetyl-CoA carboxylase carboxyl transferase subunit beta: Calni_0050; acetyl-CoA carboxylase biotin carboxyl carrier protein: Calni_0234.
2) Malonyl-CoA => Malonyl-[acyl-carrier protein]. Malonyl-CoA + Acyl-carrier protein <=> CoA + Malonyl-[acyl-carrier protein] (R01626, EC 2.3.1.39). Catalysed by [acyl-carrier-protein] S-malonyltransferase: Calni_1224.
3) From the substrate of step 1: Acetyl-CoA => Acetyl-[acyl-carrier protein]. Reaction R01624. No gene is listed for this step.
4) Acetyl-[acyl-carrier protein] + Malonyl-[acyl-carrier protein] => Acetoacetyl-[acp]. Reaction R04355 (Calni_1227), as in step 1 of reaction sequence 1.
  Alternative to steps 3-4: Acetyl-CoA + Malonyl-[acyl-carrier protein] => Acetoacetyl-[acp]. Acetyl-CoA + Malonyl-[acyl-carrier protein] <=> Acetoacetyl-[acp] + CoA + CO2 (R10707, EC 2.3.1.180). Catalysed by 3-oxoacyl-[acyl-carrier-protein] synthase III: Calni_1223.

[Further reactions]
  Hexadecanoic acid => Palmitoyl-CoA. ATP + Hexadecanoic acid + CoA <=> AMP + Palmitoyl-CoA + Diphosphate (R01280, EC 6.2.1.3). Catalysed by long-chain-fatty-acid---CoA ligase: Calni_0349, Calni_0555, Calni_0716, Calni_1825.
  Acyl-[acyl-carrier protein] + Malonyl-[acyl-carrier protein] => 3-Oxoacyl-[acyl-carrier protein]. Acyl-[acyl-carrier protein] + Malonyl-[acyl-carrier protein] <=> 3-Oxoacyl-[acyl-carrier protein] + CO2 + Acyl-carrier protein (R02768, EC 2.3.1.179). Catalysed by 3-oxoacyl-[acyl-carrier-protein] synthase II: Calni_1227.
  3-Oxoacyl-[acyl-carrier protein] <=> (3R)-3-Hydroxyacyl-[acyl-carrier protein]. (3R)-3-Hydroxyacyl-[acyl-carrier protein] + NADP+ <=> 3-Oxoacyl-[acyl-carrier protein] + NADPH + H+ (R02767, EC 1.1.1.100). Catalysed by 3-oxoacyl-[acyl-carrier protein] reductase: Calni_0200, Calni_1225.
  (3R)-3-Hydroxyacyl-[acyl-carrier protein] <=> trans-2,3-Dehydroacyl-[acyl-carrier protein]. (3R)-3-Hydroxyacyl-[acyl-carrier protein] <=> trans-2,3-Dehydroacyl-[acyl-carrier protein] + H2O (R10208, EC 4.2.1.59). Catalysed by 3-hydroxyacyl-[acyl-carrier-protein] dehydratase: Calni_0303.
  trans-2,3-Dehydroacyl-[acyl-carrier protein] <=> Acyl-[acyl-carrier protein]. Acyl-[acyl-carrier protein] + NAD+ <=> trans-2,3-Dehydroacyl-[acyl-carrier protein] + NADH + H+ (R01403, EC 1.3.1.9). Catalysed by enoyl-[acyl-carrier protein] reductase I: Calni_0997.
  trans-2,3-Dehydroacyl-[acyl-carrier protein] <=> Acyl-[acyl-carrier protein]. Acyl-[acyl-carrier protein] + NADP+ <=> trans-2,3-Dehydroacyl-[acyl-carrier protein] + NADPH + H+ (R01404, EC 1.3.1.10). Catalysed by enoyl-[acyl-carrier protein] reductase I: Calni_0997.
  Hexadecanoyl-[acp] + Malonyl-[acyl-carrier protein] => 3-Oxostearoyl-[acp]. Hexadecanoyl-[acp] + Malonyl-[acyl-carrier protein] <=> 3-Oxostearoyl-[acp] + Acyl-carrier protein + CO2 (R07762, EC 2.3.1.179). Catalysed by 3-oxoacyl-[acyl-carrier-protein] synthase II: Calni_1227.
  3-Oxostearoyl-[acp] <=> (3R)-3-Hydroxyoctadecanoyl-[acyl-carrier protein]. 3-Oxostearoyl-[acp] + NADPH + H+ <=> (3R)-3-Hydroxyoctadecanoyl-[acyl-carrier protein] + NADP+ (R07763, EC 1.1.1.100). Catalysed by 3-oxoacyl-[acyl-carrier protein] reductase: Calni_0200, Calni_1225.
  (3R)-3-Hydroxyoctadecanoyl-[acyl-carrier protein] <=> (2E)-Octadecenoyl-[acp]. (3R)-3-Hydroxyoctadecanoyl-[acyl-carrier protein] <=> (2E)-Octadecenoyl-[acp] + H2O (R07764, EC 2.3.1.-, 4.2.1.-). Catalysed by 3-hydroxyacyl-[acyl-carrier-protein] dehydratase: Calni_0303.
  (2E)-Octadecenoyl-[acp] <=> Octadecanoyl-[acyl-carrier protein]. (2E)-Octadecenoyl-[acp] + NADH + H+ <=> Octadecanoyl-[acyl-carrier protein] + NAD+ (R07765, EC 1.3.1.9). Catalysed by enoyl-[acyl-carrier protein] reductase I: Calni_0997.
  Long-chain fatty acid => Long-chain acyl-CoA. ATP + Long-chain fatty acid + CoA <=> AMP + Diphosphate + Long-chain acyl-CoA (R00390, EC 6.2.1.3). Catalysed by long-chain-fatty-acid---CoA ligase: Calni_0349, Calni_0555, Calni_0716, Calni_1825.

[Other genes on the map]
  Calni_1226: acyl carrier protein [K02078]

[Compounds on the reference map, across all species]
Acetyl-CoA; Malonyl-CoA; Palmitoyl-CoA; Acyl-[acyl-carrier protein]; Acyl-carrier protein; Hexadecanoic acid; Malonate; Long-chain fatty acid; 3-Oxoacyl-[acyl-carrier protein]; trans-2,3-Dehydroacyl-[acyl-carrier protein]; (9Z)-Octadecenoic acid; Oleoyl-[acyl-carrier protein]; Malonyl-[acyl-carrier protein]; (3R)-3-Hydroxyacyl-[acyl-carrier protein]; Octadecanoic acid; Decanoic acid; Dodecanoic acid; Long-chain acyl-CoA; Acetyl-[acyl-carrier protein]; Octadecanoyl-[acyl-carrier protein]; cis-Dec-3-enoyl-[acp]; But-2-enoyl-[acyl-carrier protein]; (3R)-3-Hydroxybutanoyl-[acyl-carrier protein]; (3R)-3-Hydroxydecanoyl-[acyl-carrier protein]; (3R)-3-Hydroxyoctanoyl-[acyl-carrier protein]; (3R)-3-Hydroxypalmitoyl-[acyl-carrier protein]; (3R)-3-Hydroxytetradecanoyl-[acyl-carrier protein]; Dodecanoyl-[acyl-carrier protein]; Acetoacetyl-[acp]; Butyryl-[acp]; 3-Oxohexanoyl-[acp]; (3R)-3-Hydroxyhexanoyl-[acyl-carrier protein]; trans-Hex-2-enoyl-[acp]; Hexanoyl-[acp]; 3-Oxooctanoyl-[acp]; trans-Oct-2-enoyl-[acp]; Octanoyl-[acp]; 3-Oxodecanoyl-[acp]; trans-Dec-2-enoyl-[acp]; Decanoyl-[acp]; 3-Oxododecanoyl-[acp]; (3R)-3-Hydroxydodecanoyl-[acyl-carrier protein]; trans-Dodec-2-enoyl-[acp]; 3-Oxotetradecanoyl-[acp]; trans-Tetradec-2-enoyl-[acp]; Tetradecanoyl-[acp]; 3-Oxohexadecanoyl-[acp]; trans-Hexadec-2-enoyl-[acp]; Hexadecanoyl-[acp]; Octanoic acid; Tetradecanoic acid; (9Z)-Hexadecenoic acid; 3-Oxostearoyl-[acp]; (3R)-3-Hydroxyoctadecanoyl-[acyl-carrier protein]; (2E)-Octadecenoyl-[acp]; Hexadecenoyl-[acyl-carrier protein]; Long-chain acyl-[acyl-carrier protein]; n-7 Unsaturated acyl-[acyl-carrier protein]

The pathway described above: Fatty acid biosynthesis - Calditerrivibrio nitroreducens
KEGG pathway cni00061
Class: Metabolism > Lipid metabolism

[Modules complete in this genome]
  beta-Oxidation, acyl-CoA synthesis (M00086)
  Fatty acid biosynthesis, initiation (M00082)
  Fatty acid biosynthesis, elongation (M00083)

[Related pathways]
  Citrate cycle (TCA cycle); Fatty acid degradation; beta-Alanine metabolism; Glycerolipid metabolism; Glycerophospholipid metabolism; Pyruvate metabolism; Lipoic acid metabolism
